MapMan bin: Vesicle trafficking > endocytic trafficking > ESCRT-mediated sorting > ESCRT-III complex > associated component VPS46/CHMP1
Species: Durio zibethinus
Database: MapMan bin assignment (PLAZA 5.0)
Identifier: 22.4.1.3.5
Parent bin: Vesicle trafficking > endocytic trafficking > ESCRT-mediated sorting > ESCRT-III complex

Genes assigned to this bin (3):
- Duzib192G0554
- Duzib160G0347
- Duzib235G0801
